FGFR2 ligand binding and activation

Organism: Danio rerio
Source: Reactome R-DRE-190241; GO: fibroblast growth factor receptor signaling pathway (GO:0008543)

Inferred computationally, by protein orthology, from the curated human pathway; names of forms and residue numbers follow that pathway's proteins.

References, PMID: 16844695, 17133345, 16597617

Parent pathway: Signaling by FGFR2
Child pathways:
- FGFR2c ligand binding and activation
- FGFR2b ligand binding and activation

Participating genes (sub-pathways included) (19): fgf10a, fgf16, fgf17, fgf18a, fgf1a, fgf2, fgf20a, fgf20b, fgf22, fgf23, fgf3, fgf4, fgf5, fgf7, fgf8a, fgfbp1b, fgfbp2b, fgfbp3, fgfr2